Pathway: Sulfur relay system - Aggregatibacter sp. oral taxon 513
KEGG pathway agj04122
Organism: Aggregatibacter sp. oral taxon 513 (Prokaryotes > Bacteria > other Gammaproteobacteria > Aggregatibacter)
Derived from the reference map by orthology, which does not show that the pathway is active here.
Class: Genetic Information Processing > Folding, sorting and degradation

## Interactions and regulation (reference wiring, genes placed by orthology)
- Key: -> activation, -| inhibition, => induced expression, =| repressed expression, --- binding, -+- dissociation, ..> indirect effect, -/- lost interaction, ... state change.
- J5A60_02830 [iscS] -> tusA/J5A60_06425 [tusA]
- tusA/J5A60_06425 [tusA] -> tusD
- tusD -> tusC; J5A60_03185 [tusE]
- J5A60_03185 [tusE] -> mnmA (binding/association)
- moaD --- moeB
- moaD -> moaE
- J5A60_02830 [iscS] -> moeB
- J5A60_08560 [tusB] -> tusC
- J5A60_02830 [iscS] -> thiI

## Genes
- J5A60_02830: IscS subfamily cysteine desulfurase [K04487; EC 2.8.1.7]
- tusA (J5A60_08075): sulfurtransferase TusA [K04085; EC 2.8.1.-]
- J5A60_06425: sulfurtransferase TusA family protein [K04085; EC 2.8.1.-]
- J5A60_08560: hypothetical protein [K07237]
- tusC (J5A60_08565): sulfurtransferase complex subunit TusC [K07236]
- tusD (J5A60_08570): sulfurtransferase complex subunit TusD [K07235; EC 2.8.1.-]
- J5A60_03185: TusE/DsrC/DsvC family sulfur relay protein [K11179; EC 2.8.1.-]
- mnmA (J5A60_07710): tRNA 2-thiouridine(34) synthase MnmA [K00566; EC 2.8.1.13]
- moaE (J5A60_04925): molybdopterin synthase catalytic subunit MoaE [K03635; EC 2.8.1.12]
- moaA (J5A60_04940): GTP 3',8-cyclase MoaA [K03639; EC 4.1.99.22]
- moaD (J5A60_04930): molybdopterin synthase sulfur carrier subunit [K03636]
- moeB (J5A60_04185): molybdopterin-synthase adenylyltransferase MoeB [K21029; EC 2.7.7.80]
- moaC (J5A60_04935): cyclic pyranopterin monophosphate synthase MoaC [K03637; EC 4.6.1.17]
- mog (J5A60_01540): molybdopterin adenylyltransferase [K03831; EC 2.7.7.75]
- thiI (J5A60_04955): tRNA 4-thiouridine(8) synthase ThiI [K03151; EC 2.8.1.4]
